# Solute transport > primary active transport > V-type ATPase complex > peripheral V1 subcomplex > subunit D

Organism: Zostera marina
Source: MapMan bin assignment (PLAZA 5.0)

Genes assigned to this bin (1):
- Zosma06g04170

Identifier: 24.1.1.2.4
Parent bin: Solute transport > primary active transport > V-type ATPase complex > peripheral V1 subcomplex
